L-lysine degradation via saccharopine pathway in Aspergillus indologenus CBS 114.80

Class: Amino-acid degradation. Proteins placed by automatic annotation (unreviewed entries).

Other members. Genes: BP00DRAFT_498683 (A0A2V5J0F8)
